Myo-inositol degradation into acetyl-CoA in Halalkalibacter akibai JCM 9157

Class: Polyol metabolism. Proteins placed by automatic annotation (unreviewed entries).

Sub-pathway: acetyl-CoA from myo-inositol
Step 7 of 7: methylmalonate-semialdehyde dehydrogenase (CoA acylating) (EC 1.2.1.27). Genes: iolA (JCM9157_2214, W4QUW4)
  2-methyl-3-oxopropanoate + NAD(+) + CoA + H2O = propanoyl-CoA + hydrogencarbonate + NADH + H(+) [RHEA:20804]
  3-oxopropanoate + NAD(+) + CoA + H2O = hydrogencarbonate + acetyl-CoA + NADH + H(+) [RHEA:76615]
Step 7 of 7: methylmalonate-semialdehyde dehydrogenase (CoA acylating) (EC 1.2.1.27). Genes: iolA (JCM9157_2342, W4QUE8)
  3-oxopropanoate + NAD(+) + CoA + H2O = hydrogencarbonate + acetyl-CoA + NADH + H(+) [RHEA:76615]
  2-methyl-3-oxopropanoate + NAD(+) + CoA + H2O = propanoyl-CoA + hydrogencarbonate + NADH + H(+) [RHEA:20804]
